Organism: Tautonia plasticadhaerens. Proteins placed by automatic annotation (unreviewed entries).

Sub-pathway: 2-hydroxy-3-oxobutyl phosphate from D-ribulose 5-phosphate
Step 1 of 1: 3,4-dihydroxy-2-butanone-4-phosphate synthase (EC 4.1.99.12); GTP cyclohydrolase II (EC 3.5.4.25). Genes: ribBA (ElP_10720, A0A518GXC0)
  D-ribulose 5-phosphate = (2S)-2-hydroxy-3-oxobutyl phosphate + formate + H(+) [RHEA:18457]
  GTP + 4 H2O = 2,5-diamino-6-hydroxy-4-(5-phosphoribosylamino)-pyrimidine + formate + 2 phosphate + 3 H(+) [RHEA:23704]

Sub-pathway: 5-amino-6-(D-ribitylamino)uracil from GTP
Step 2 of 4: diaminohydroxyphosphoribosylaminopyrimidine deaminase (EC 3.5.4.26); 5-amino-6-(5-phosphoribosylamino)uracil reductase (EC 1.1.1.193). Genes: ribD (ElP_60330, A0A518HB48)
  2,5-diamino-6-hydroxy-4-(5-phosphoribosylamino)-pyrimidine + H2O + H(+) = 5-amino-6-(5-phospho-D-ribosylamino)uracil + NH4(+) [RHEA:21868]
  5-amino-6-(5-phospho-D-ribitylamino)uracil + NADP(+) = 5-amino-6-(5-phospho-D-ribosylamino)uracil + NADPH + H(+) [RHEA:17845]

Sub-pathway: riboflavin from 2-hydroxy-3-oxobutyl phosphate and 5-amino-6-(D-ribitylamino)uracil
Step 1 of 2: 6,7-dimethyl-8-ribityllumazine synthase (EC 2.5.1.78). Genes: ribH (ElP_09390, A0A518GWX9)
  (2S)-2-hydroxy-3-oxobutyl phosphate + 5-amino-6-(D-ribitylamino)uracil = 6,7-dimethyl-8-(1-D-ribityl)lumazine + phosphate + 2 H2O + H(+) [RHEA:26152]

Pathway: riboflavin biosynthesis (cofactor biosynthesis) in Tautonia plasticadhaerens.
